# C5-Branched dibasic acid metabolism - Leucobacter denitrificans
KEGG pathway ldn00660
Organism: Leucobacter denitrificans (Prokaryotes > Bacteria > Actinomycetota > Leucobacter)
Derived from the reference map by orthology, which does not show that the pathway is active here.
Class: Metabolism > Carbohydrate metabolism

[Isoleucine biosynthesis, pyruvate => 2-oxobutanoate (module M00535, partly present)]
(1) Pyruvate => (R)-2-Methylmalate. Reaction R07399. No gene is listed for this step.
(2) (R)-2-Methylmalate <=> 2-Methylmaleate. (R)-2-Methylmalate <=> 2-Methylmaleate + H2O (R03896, EC 4.2.1.35). Catalysed by 3-isopropylmalate/(R)-2-methylmalate dehydratase large subunit: leuC (H9L06_01215); 3-isopropylmalate/(R)-2-methylmalate dehydratase small subunit: leuD (H9L06_01220).
(3) 2-Methylmaleate <=> D-erythro-3-Methylmalate. 2-Methylmaleate + H2O <=> D-erythro-3-Methylmalate (R03898, EC 4.2.1.35). Catalysed by 3-isopropylmalate/(R)-2-methylmalate dehydratase large subunit: leuC; 3-isopropylmalate/(R)-2-methylmalate dehydratase small subunit: leuD.
(4) D-erythro-3-Methylmalate <=> 2-Oxobutanoate. 2-Oxobutanoate + CO2 + NADH + H+ <=> D-erythro-3-Methylmalate + NAD+ (R00994, EC 1.1.1.85). Catalysed by 3-isopropylmalate dehydrogenase: H9L06_03220.

[Further reactions]
  Pyruvate => (S)-2-Acetolactate. (S)-2-Acetolactate + CO2 <=> 2 Pyruvate (R00226, EC 2.2.1.6). Catalysed by acetolactate synthase I/II/III large subunit: H9L06_06105, H9L06_06635, H9L06_11475; acetolactate synthase I/III small subunit: ilvN (H9L06_11480).
  cis-Aconitate => Itaconate. cis-Aconitate <=> Itaconate + CO2 (R02243, EC 4.1.1.6). Catalysed by aconitate decarboxylase: H9L06_08080.
  Itaconate <=> Itaconyl-CoA. ATP + Itaconate + CoA <=> ADP + Orthophosphate + Itaconyl-CoA (R02404, EC 6.2.1.5). Catalysed by succinyl-CoA synthetase alpha subunit: sucD (H9L06_03950); succinyl-CoA synthetase beta subunit: sucC (H9L06_03955).
